Thiamine metabolism - Drosophila simulans
KEGG pathway dsi00730
Organism: Drosophila simulans (Eukaryotes > Animals > Insects > Diptera)
Genes are placed on KEGG's reference pathway by orthology. The organism may not use every step.
Class: Metabolism > Metabolism of cofactors and vitamins

[Reactions]
* Thiamin monophosphate => Thiamine. Thiamin monophosphate + H2O <=> Thiamine + Orthophosphate (R02135, EC 3.1.3.1, 3.1.3.2). Catalysed by alkaline phosphatase: Dsim_GD25137 (Dsimw501_GD25137), Dsim_GD25138 (Dsimw501_GD25138), Dsim_GD25139 (Dsimw501_GD25139), Dsim_GD17219 (Dsimw501_GD17219), Dsim_GD24203 (Dsimw501_GD24203), Dsim_GD18617 (Dsimw501_GD18617), Dsim_GD21558 (Dsimw501_GD21558), Dsim_GD20736 (Dsimw501_GD20736), Dsim_GD20021 (Dsimw501_GD20021), Dsim_GD10663 (Dsimw501_GD10663), Dsim_GD12118 (Dsimw501_GD12118), Dsim_GD13186 (Dsimw501_GD13186), Dsim_GD13892 (Dsimw501_GD13892); low molecular weight phosphotyrosine protein phosphatase: Dsim_GD20477 (Dsimw501_GD20477), Dsim_GD20476 (Dsimw501_GD20476), Dsim_GD20478 (Dsimw501_GD20478).
* Thiamine => Thiamin diphosphate. ATP + Thiamine <=> AMP + Thiamin diphosphate (R00619, EC 2.7.6.2). Catalysed by thiamine pyrophosphokinase: Dsim_GD18782 (Dsimw501_GD18782).
* Thiamin diphosphate => Thiamin monophosphate. Thiamin diphosphate + H2O <=> Thiamin monophosphate + Orthophosphate (R00615, EC 3.6.1.15). Catalysed by nucleoside-triphosphatase: Dsim_GD12145 (Dsimw501_GD12145).
* Thiamin diphosphate => Thiamin triphosphate. Thiamin diphosphate + ADP <=> Thiamin triphosphate + AMP (R11319, EC 2.7.4.3). Catalysed by adenylate kinase: Dsim_GD11825 (Dsimw501_GD11825), Dsim_GD12739 (Dsimw501_GD12739), Dsim_GD12741 (Dsimw501_GD12741).
* [Enzyme]-cysteine + L-Cysteine => [Enzyme]-S-sulfanylcysteine. [Enzyme]-cysteine + L-Cysteine <=> [Enzyme]-S-sulfanylcysteine + L-Alanine (R07460, EC 2.8.1.7). Catalysed by cysteine desulfurase: Dsim_GD23806 (Dsimw501_GD23806).
